Pathway: Nitrogen metabolism - Burkholderia ambifaria AMMD
KEGG pathway bam00910
Organism: Burkholderia ambifaria AMMD (Prokaryotes > Bacteria > Betaproteobacteria > Burkholderia)
The steps and any description are KEGG's general ones. This genome's genes are matched to them by orthology.
Class: Metabolism > Energy metabolism

The biological process of the nitrogen cycle is a complex interplay among different microorganisms catalyzing different reactions, where nitrogen is found in various oxidation states ranging from +5 in nitrate to -3 in ammonia. The core nitrogen cycle involves four reduction pathways and two oxidation pathways. Nitrogen fixation is the process of reducing atmospheric molecular nitrogen to ammonia, a biologically useful reduced form incorporated into amino acids and other vital compounds. The ability of fixing atmospheric nitrogen by the nitrogenase enzyme complex is present in restricted prokaryotes (diazotrophs). The other reduction pathways are assimilatory nitrate reduction and dissimilatory nitrate reduction both for conversion to ammonia, and denitrification. Denitrification is a respiration in which nitrate or nitrite is reduced as a terminal electron acceptor under low oxygen or anoxic conditions, producing gaseous nitrogen compounds (N2, NO and N2O) to the atmosphere. The two oxidation pathways are nitrification and anaerobic ammonium oxidation (anammox). Nitrification is the oxidation of ammonia (NH3) with oxygen into nitrite followed by the oxidation of nitrite into nitrate. The first step is performed by ammonia-oxidizing microorganisms (e.g., Nitrosomonas and Nitrosococcus) and the second step by nitrite-oxidizing microorganisms (e.g., Nitrobacter). Anammox is a biochemical process of oxidizing ammonium (NH4+) into dinitrogen gas (N2) using nitrite as an electron acceptor. It occurs in the anammoxosome, a membrane bound compartment inside the cytoplasm, of anammox bacteria (e.g., Planctomycetes).

Dissimilatory nitrate reduction, nitrate => ammonia (module M00530, complete in this genome)
Step 1: Nitrate => Nitrite. Nitrite + Acceptor + H2O <=> Nitrate + Reduced acceptor (R00798, EC 1.7.99.-). Catalysed by nitrate reductase / nitrite oxidoreductase, alpha subunit: Bamb_5711; nitrate reductase / nitrite oxidoreductase, beta subunit: Bamb_5710; nitrate reductase gamma subunit: Bamb_5708. Alternatively: Nitrate + Hydroquinone <=> Nitrite + Quinone + H2O (R09497, EC 1.7.5.1). Catalysed by nitrate reductase / nitrite oxidoreductase, alpha subunit: Bamb_5711; nitrate reductase / nitrite oxidoreductase, beta subunit: Bamb_5710; nitrate reductase gamma subunit: Bamb_5708.
Step 2: Nitrite => Ammonia. Ammonia + 3 NAD+ + 2 H2O <=> Nitrite + 3 NADH + 3 H+ (R00787, EC 1.7.1.15). Catalysed by nitrite reductase (NADH) large subunit: Bamb_3936; nitrite reductase (NADH) small subunit: Bamb_3935.

Further reactions
  Ammonia => L-Glutamine. ATP + L-Glutamate + Ammonia <=> ADP + Orthophosphate + L-Glutamine (R00253, EC 6.3.1.2). Catalysed by glutamine synthetase: Bamb_2186, Bamb_2201, Bamb_3041, Bamb_4278.
  L-Glutamate <=> Ammonia. L-Glutamate + NAD+ + H2O <=> 2-Oxoglutarate + Ammonia + NADH + H+ (R00243, EC 1.4.1.2, 1.4.1.3). Catalysed by glutamate dehydrogenase (NAD(P)+): Bamb_0563; glutamate dehydrogenase: Bamb_4077.
  L-Glutamate <=> Ammonia. L-Glutamate + NADP+ + H2O <=> 2-Oxoglutarate + Ammonia + NADPH + H+ (R00248, EC 1.4.1.13, 1.4.1.3). Catalysed by glutamate dehydrogenase (NAD(P)+): Bamb_0563; glutamate synthase (NADPH) large chain: Bamb_0321; glutamate synthase (NADPH) small chain: Bamb_0322.
  L-Glutamine => L-Glutamate. 2 L-Glutamate + NADP+ <=> L-Glutamine + 2-Oxoglutarate + NADPH + H+ (R00114, EC 1.4.1.13). Catalysed by glutamate synthase (NADPH) large chain: Bamb_0321; glutamate synthase (NADPH) small chain: Bamb_0322.
  CO2 => HCO3-. HCO3- + H+ <=> CO2 + H2O (R10092, EC 4.2.1.1). Catalysed by carbonic anhydrase: Bamb_2296, Bamb_2976, Bamb_5945.
  HCO3- + Cyanate => Carbamate. Cyanate + H+ + HCO3- <=> CO2 + Carbamate (R03546, EC 4.2.1.104). Catalysed by cyanate lyase: Bamb_5946.
  Hydroxylamine => Ammonia. Ammonia + NAD+ + H2O <=> Hydroxylamine + NADH + H+ (R00143, EC 1.7.99.1). Catalysed by hydroxylamine reductase: Bamb_4090.
  2-Nitropropane => Nitrite. Ethylnitronate + Oxygen + Reduced FMN <=> Acetaldehyde + Nitrite + FMN + H2O (R00025, EC 1.13.12.16). Catalysed by nitronate monooxygenase: Bamb_0191, Bamb_1606, Bamb_1681, Bamb_3013, Bamb_4343, Bamb_4936.
  Nitrile => Ammonia. Nitrile + 2 H2O <=> Carboxylate + Ammonia (R00540, EC 3.5.5.1). Catalysed by nitrilase: Bamb_0595.

Other genes on the map
  Bamb_3937: major facilitator superfamily MFS_1 [K02575]
  Bamb_5706: major facilitator superfamily MFS_1 [K02575]

Compounds on the reference map, across all species
Oxygen; CO2; Ammonia; L-Glutamate; Formate; L-Glutamine; Nitrite; Carbamoyl phosphate; Hydroxylamine; Nitrate; HCO3-; Formamide; Nitric oxide; Nitrogen; Nitrile; Nitrous oxide; Cyanate; Carbamate; Hydrazine; Nitroalkane

Modules complete in this genome
  Dissimilatory nitrate reduction, nitrate => ammonia (M00530)

Related pathways
  Arginine biosynthesis; Alanine, aspartate and glutamate metabolism; Cyanoamino acid metabolism; Glyoxylate and dicarboxylate metabolism; Methane metabolism; Other carbon fixation pathways
